Organism: Manihot esculenta
Source: MapMan bin assignment (MapMan store resource 540)

Component SR-alpha (2):
LOC110617692, LOC110631189

Component SR-beta (2):
- LOC110627414 (signal recognition particle receptor subunit beta)
- LOC110629389 (signal recognition particle receptor subunit beta)

MapMan bin: Protein translocation > endoplasmic reticulum > co-translational insertion system > SRP (signal recognition particle) receptor complex
Identifier: 23.3.1.2
Parent bin: Protein translocation > endoplasmic reticulum > co-translational insertion system
Child terms with annotated genes: Protein translocation > endoplasmic reticulum > co-translational insertion system > SRP (signal recognition particle) receptor complex > component SR-alpha (2); Protein translocation > endoplasmic reticulum > co-translational insertion system > SRP (signal recognition particle) receptor complex > component SR-beta (2)
